GMP biosynthesis in Neobacillus cucumis

Class: Purine metabolism. Proteins placed by automatic annotation (unreviewed entries).

Sub-pathway: GMP from XMP (L-Gln route)
Step 1 of 1: GMP synthase (glutamine-hydrolyzing) (EC 6.3.5.2). Genes: guaA (CVD27_02305, A0A2N5HTQ2)
  XMP + L-glutamine + ATP + H2O = GMP + L-glutamate + AMP + diphosphate + 2 H(+) [RHEA:11680]
